Pathway: Toll-like receptor signaling pathway - Opisthorchis viverrini (Southeast Asian liver fluke)
KEGG pathway ovi04620
Organism: Opisthorchis viverrini (Southeast Asian liver fluke) (Eukaryotes > Animals > other Protostomes > Flatworms)
Genes are placed on KEGG's reference pathway by orthology. The organism may not use every step.
Only part of this genome's gene assignments is listed here.
Class: Organismal Systems > Immune system

Specific families of pattern recognition receptors are responsible for detecting microbial pathogens and generating innate immune responses. Toll-like receptors (TLRs) are membrane-bound receptors identified as homologs of Toll in Drosophila. Mammalian TLRs are expressed on innate immune cells, such as macrophages and dendritic cells, and respond to the membrane components of Gram-positive or Gram-negative bacteria. Pathogen recognition by TLRs provokes rapid activation of innate immunity by inducing production of proinflammatory cytokines and upregulation of costimulatory molecules. TLR signaling pathways are separated into two groups: a MyD88-dependent pathway that leads to the production of proinflammatory cytokines with quick activation of NF-{kappa}B and MAPK, and a MyD88-independent pathway associated with the induction of IFN-beta and IFN-inducible genes, and maturation of dendritic cells with slow activation of NF-{kappa}B and MAPK.

Interactions and regulation (reference wiring, genes placed by orthology):
* T265_11555 [RAC1]/T265_15799 [RAC1] activates T265_11834 [PIK3CA_B_D].
* T265_11834 [PIK3CA_B_D] indirectly activates T265_00529 [AKT].
* T265_06651 [MAP3K7] activates T265_15010 [MAP2K4]/T265_02978 [MAP2K7] by phosphorylation.
* T265_15010 [MAP2K4]/T265_02978 [MAP2K7] phosphorylates T265_08327 [JNK].
* T265_12118 [MAP2K1] phosphorylates T265_01309 [ERK]/T265_13998 [ERK]/T265_16037 [ERK].

Genes:
* T265_11834: hypothetical protein [K00922; EC 2.7.1.153]
* T265_12118: hypothetical protein [K04368; EC 2.7.12.2]
* T265_01309: hypothetical protein [K04371; EC 2.7.11.24]
* T265_13998: hypothetical protein [K04371; EC 2.7.11.24]
* T265_16037: hypothetical protein [K04371; EC 2.7.11.24]
* T265_11555: hypothetical protein [K04392]
* T265_15799: hypothetical protein [K04392]
* T265_06651: hypothetical protein [K04427; EC 2.7.11.25]
* T265_15010: hypothetical protein [K04430; EC 2.7.12.2]
* T265_02978: hypothetical protein [K04431; EC 2.7.12.2]
* T265_08327: hypothetical protein [K04440; EC 2.7.11.24]
* T265_04020: hypothetical protein [K04441; EC 2.7.11.24]
* T265_04336: hypothetical protein [K04441; EC 2.7.11.24]
* T265_00529: hypothetical protein [K04456; EC 2.7.11.1]
